Organism: Alteromonas profundi. Proteins placed by automatic annotation (unreviewed entries).

Sub-pathway: iminoaspartate from L-aspartate (oxidase route)
Step 1 of 1: L-aspartate oxidase (EC 1.4.3.16). Genes: nadB (GTH32_13385, A0A7X5LMK6)
  L-aspartate + O2 = iminosuccinate + H2O2 [RHEA:25876]

Sub-pathway: quinolinate from L-kynurenine
Step 2 of 3: kynureninase (EC 3.7.1.3). Genes: kynU (GTH32_02170, A0A7X5RJN7)
  3-hydroxy-L-kynurenine + H2O = 3-hydroxyanthranilate + L-alanine + H(+) [RHEA:25143]
  L-kynurenine + H2O = anthranilate + L-alanine + H(+) [RHEA:16813]

Sub-pathway: quinolinate from iminoaspartate
Step 1 of 1: quinolinate synthase (EC 2.5.1.72). Genes: nadA (GTH32_08295, A0A7X5LKS0)
  iminosuccinate + dihydroxyacetone phosphate = quinolinate + phosphate + 2 H2O + H(+) [RHEA:25888]

Sub-pathway: nicotinate D-ribonucleotide from quinolinate
Step 1 of 1: nicotinate-nucleotide diphosphorylase (carboxylating) (EC 2.4.2.19). Genes: nadC (GTH32_03040, A0A7X5RJQ4)
  nicotinate beta-D-ribonucleotide + CO2 + diphosphate = quinolinate + 5-phospho-alpha-D-ribose 1-diphosphate + 2 H(+) [RHEA:12733]

Sub-pathway: deamido-NAD(+) from nicotinate D-ribonucleotide
Step 1 of 1: nicotinate-nucleotide adenylyltransferase (EC 2.7.7.18). Genes: nadD (GTH32_10540, A0A7X5RLM5)
  nicotinate beta-D-ribonucleotide + ATP + H(+) = deamido-NAD(+) + diphosphate [RHEA:22860]

Sub-pathway: NAD(+) from deamido-NAD(+) (L-Gln route)
Step 1 of 1: NAD(+) synthase (glutamine-hydrolyzing) (EC 6.3.5.1). Genes: nadE (GTH32_18230, A0A7X5LPE3)
  deamido-NAD(+) + L-glutamine + ATP + H2O = L-glutamate + AMP + diphosphate + NAD(+) + H(+) [RHEA:24384]

Sub-pathway: NAD(+) from deamido-NAD(+) (ammonia route)
Step 1 of 1: NAD(+) synthase (EC 6.3.1.5). Genes: nadE (GTH32_13420, A0A7X5RM50)
  deamido-NAD(+) + NH4(+) + ATP = AMP + diphosphate + NAD(+) + H(+) [RHEA:21188]

Pathway: NAD(+) biosynthesis (cofactor biosynthesis) in Alteromonas profundi.
